A KEGG organism pathway
Organism: Budorcas taxicolor (takin) (Eukaryotes > Animals > Mammals > Artiodactyla)
Genes are placed on KEGG's reference pathway by orthology. The organism may not use every step.

Genes:
* CFTR (128046774): cystic fibrosis transmembrane conductance regulator [K05031; EC 5.6.1.6]
* ABCC8 (128060025): ATP-binding cassette sub-family C member 8 [K05032]
* ABCC9 (128049005): ATP-binding cassette subfamily C (CFTR/MRP) member 9 [K05033]
* 128052437: ATP-binding cassette, subfamily A (ABC1), member 1 [K05641]
* ABCA1 (128052450): ATP-binding cassette, subfamily A (ABC1), member 1 [K05641]
* ABCA2 (128056999): ATP-binding cassette sub-family A member 2 [K05642]
* 128060138: ATP-binding cassette sub-family A member 17-like [K05643]
* ABCA4 (128044763): ATP-binding cassette, subfamily A (ABC1), member 4 [K05644]
* ABCA7 (128050901): ATP-binding cassette, subfamily A (ABC1), member 7 [K05645]
* ABCA12 (128068359): ATP-binding cassette, subfamily A (ABC1), member 12 [K05646]
* ABCA5 (128064469): ATP-binding cassette, subfamily A (ABC1), member 5 [K05648]
* ABCA6 (128065689): ATP-binding cassette, subfamily A (ABC1), member 6 [K05649]
* 128064446: ATP-binding cassette, subfamily A (ABC1), member 9 [K05651]
* ABCA10 (128064468): ATP-binding cassette, subfamily A (ABC1), member 10 [K05652]
* TAP1 (128056161): antigen peptide transporter 1 [K05653; EC 7.4.2.14]
* TAP2 (128056049): antigen peptide transporter 2 [K05654; EC 7.4.2.14]
* ABCB8 (128046404): ATP-binding cassette, subfamily B (MDR/TAP), member 8 [K05655]
* ABCB9 (128062278): ABC-type oligopeptide transporter ABCB9 [K05656]
* ABCB10 (128047796): ATP-binding cassette, subfamily B (MDR/TAP), member 10 [K05657]
* ABCB1 (128046575): ATP-dependent translocase ABCB1 isoform X1 [K05658; EC 7.6.2.2]
* ABCB4 (128046261): phosphatidylcholine translocator ABCB4 [K05659; EC 7.6.2.2]
* ABCB5 (128046387): ATP-binding cassette, subfamily B (MDR/TAP), member 5 [K05660]
* ABCB6 (128071519): ATP-binding cassette, subfamily B (MDR/TAP), member 6 [K05661]
* ABCB7 (128069870): ATP-binding cassette, subfamily B (MDR/TAP), member 7 [K05662]
* ABCB11 (128043507): ATP-binding cassette, subfamily B (MDR/TAP), member 11 [K05664]
* ABCC1 (128059739): multidrug resistance-associated protein 1 isoform X1 [K05665; EC 7.6.2.3]
* ABCC2 (128067743): ATP-binding cassette, subfamily C (CFTR/MRP), member 2 [K05666]
* ABCC3 (128064753): ATP-binding cassette, subfamily C (CFTR/MRP), member 3 [K05667]
* ABCC5 (128050289): ATP-binding cassette, subfamily C (CFTR/MRP), member 5 [K05668]
* ABCC6 (128043407): ATP-binding cassette, subfamily C (CFTR/MRP), member 6 [K05669]
* 128053856: ATP-binding cassette, subfamily C (CFTR/MRP), member 13 [K05670]
* ABCC11 (128063297): ATP-binding cassette, subfamily C (CFTR/MRP), member 11 [K05671]
* ABCC12 (128063445): ATP-binding cassette, subfamily C (CFTR/MRP), member 12 [K05672]
* 128057493: ATP-binding cassette, subfamily C (CFTR/MRP), member 4 [K05673]
* 128057513: ATP-binding cassette, subfamily C (CFTR/MRP), member 4 [K05673]
* 128057588: ATP-binding cassette, subfamily C (CFTR/MRP), member 4 [K05673]
* 128057589: ATP-binding cassette, subfamily C (CFTR/MRP), member 4 [K05673]
* 128057590: ATP-binding cassette, subfamily C (CFTR/MRP), member 4 [K05673]
* 128057591: ATP-binding cassette, subfamily C (CFTR/MRP), member 4 [K05673]
* 128057592: ATP-binding cassette, subfamily C (CFTR/MRP), member 4 [K05673]
* 128057593: ATP-binding cassette, subfamily C (CFTR/MRP), member 4 [K05673]
* 128057631: ATP-binding cassette, subfamily C (CFTR/MRP), member 4 [K05673]
* 128057632: ATP-binding cassette, subfamily C (CFTR/MRP), member 4 [K05673]
* 128057633: ATP-binding cassette, subfamily C (CFTR/MRP), member 4 [K05673]
* 128057705: ATP-binding cassette, subfamily C (CFTR/MRP), member 4 [K05673]
* ABCC4 (128057811): ATP-binding cassette sub-family C member 4 isoform X1 [K05673]
* 128071129: ATP-binding cassette, subfamily C (CFTR/MRP), member 4 [K05673]
* ABCC10 (128055835): ATP-binding cassette, subfamily C (CFTR/MRP), member 10 [K05674]
* ABCD1 (128069722): ATP-binding cassette sub-family D member 1 [K05675; EC 7.6.2.4]
* ABCD2 (128048319): ATP-binding cassette sub-family D member 2 [K05676; EC 7.6.2.4]
* ABCD3 (128044743): ATP-binding cassette sub-family D member 3 [K05677; EC 7.6.2.4]
* ABCD4 (128053891): lysosomal cobalamin transporter ABCD4 isoform X1 [K05678; EC 7.6.2.8]
* ABCG1 (128052225): ATP-binding cassette, subfamily G (WHITE), member 1 [K05679]
* ABCG4 (128060489): ATP-binding cassette, subfamily G (WHITE), member 4 [K05680]
* ABCG2 (128049445): ATP-binding cassette, subfamily G (WHITE), member 2 [K05681]
* ABCG5 (128056754): ATP-binding cassette, subfamily G (WHITE), member 5 (sterolin 1) [K05683]
* ABCG8 (128056711): ATP-binding cassette, subfamily G (WHITE), member 8 (sterolin 2) [K05684]

This pathway is ABC transporters - Budorcas taxicolor (takin).
KEGG pathway btax02010
Class: Environmental Information Processing > Membrane transport
